Organism: Salimicrobium jeotgali. Proteins placed by automatic annotation (unreviewed entries).

Sub-pathway: FMN from riboflavin (ATP route)
Step 1 of 1: riboflavin kinase (EC 2.7.1.26); FAD synthase (EC 2.7.7.2). Genes: MJ3_10341 (K2G7G8)
  riboflavin + ATP = FMN + ADP + H(+) [RHEA:14357]
  FMN + ATP + H(+) = FAD + diphosphate [RHEA:17237]

Pathway: FMN biosynthesis (cofactor biosynthesis) in Salimicrobium jeotgali.
